MapMan bin: Protein biosynthesis > ribosome biogenesis > large ribosomal subunit (LSU) > LSU processome > pre-60S ribosomal subunit nuclear assembly > PES-BOP1-WDR12 (PeBoW) complex > component PES
Species: Solanum lycopersicum
Database: MapMan bin assignment (MapMan store resource 539)
Identifier: 17.1.2.2.1.10.1
Parent bin: Protein biosynthesis > ribosome biogenesis > large ribosomal subunit (LSU) > LSU processome > pre-60S ribosomal subunit nuclear assembly > PES-BOP1-WDR12 (PeBoW) complex

Genes assigned to this bin (1):
- LOC101257580 (pescadillo homolog)
